# Protein homeostasis > ubiquitin-proteasome system > ubiquitin-fold protein deconjugation > RUB deconjugation > COP9 signalosome complex > component CSN2

Organism: Lupinus albus
Source: MapMan bin assignment (PLAZA 5.0)

Genes assigned to this bin (2):
- Lalb_Chr14g0365261
- Lalb_Chr24g0400701

Identifier: 19.2.3.3.1.2
Parent bin: Protein homeostasis > ubiquitin-proteasome system > ubiquitin-fold protein deconjugation > RUB deconjugation > COP9 signalosome complex
